MapMan bin: External stimuli response > toxic compounds > arsenic > arsenate reductase (ACR2)
Species: Oryza sativa Japonica Group
Database: MapMan bin assignment (MapMan store resource 541)
Identifier: 26.7.2.1
Parent bin: External stimuli response > toxic compounds > arsenic

Genes assigned to this bin (2):
- LOC4331335 (arsenate reductase 2.2-like)
- LOC4349283 (arsenate reductase 2.1-like)
